Organism: Hippolais icterina. Proteins placed by automatic annotation (unreviewed entries).

Other members. Genes: Urm1 (HIPICT_R08826, A0A7L2LH48), Elp4 (HIPICT_R12766, A0A7L2LL75), Elp6 (HIPICT_R04323, A0A7L2M5Q0), Elp2 (HIPICT_R06651, A0A7L2M6K0)

Pathway: 5-methoxycarbonylmethyl-2-thiouridine-tRNA biosynthesis (trna modification) in Hippolais icterina.
